# Peroxisome - Archangium violaceum
KEGG pathway avm04146
Organism: Archangium violaceum (Prokaryotes > Bacteria > Myxococcota > Archangium)
The steps and any description are KEGG's general ones. This genome's genes are matched to them by orthology.
Class: Cellular Processes > Transport and catabolism

Genes
JQX13_48265: CoA transferase [K01796; EC 5.1.99.4]
JQX13_30445: acyl-CoA dehydrogenase family protein [K00232; EC 1.3.3.6]
JQX13_00895: AMP-binding protein [K01897; EC 6.2.1.3]
JQX13_05365: long-chain fatty acid--CoA ligase [K01897; EC 6.2.1.3]
JQX13_08895: long-chain fatty acid--CoA ligase [K01897; EC 6.2.1.3]
JQX13_10395: acyl--CoA ligase [K01897; EC 6.2.1.3]
JQX13_26725: AMP-binding protein [K01897; EC 6.2.1.3]
JQX13_31160: long-chain fatty acid--CoA ligase [K01897; EC 6.2.1.3]
JQX13_39310: long-chain fatty acid--CoA ligase [K01897; EC 6.2.1.3]
JQX13_48290: long-chain fatty acid--CoA ligase [K01897; EC 6.2.1.3]
nudC (JQX13_19350): NAD(+) diphosphatase [K03426; EC 3.6.1.22]
JQX13_16165: FAD-binding oxidoreductase [K00803; EC 2.5.1.26]
mvk (JQX13_33165): mevalonate kinase [K00869; EC 2.7.1.36]
JQX13_17235: alanine--glyoxylate aminotransferase family protein [K00830; EC 2.6.1.44, 2.6.1.45, 2.6.1.51]
JQX13_26785: FAD-dependent oxidoreductase [K00273; EC 1.4.3.3]
icd (JQX13_39395): NADP-dependent isocitrate dehydrogenase [K00031; EC 1.1.1.42]
JQX13_41360: hydroxymethylglutaryl-CoA lyase [K01640; EC 4.1.3.4]
JQX13_27525: catalase [K03781; EC 1.11.1.6]
JQX13_32200: catalase [K03781; EC 1.11.1.6]
JQX13_40500: catalase [K03781; EC 1.11.1.6]
JQX13_46685: catalase [K03781; EC 1.11.1.6]
JQX13_26490: superoxide dismutase family protein [K04565; EC 1.15.1.1]
JQX13_39800: superoxide dismutase family protein [K04565; EC 1.15.1.1]
JQX13_05925: hypothetical protein [K04564; EC 1.15.1.1]
JQX13_20970: superoxide dismutase [K04564; EC 1.15.1.1]
JQX13_25670: superoxide dismutase [K04564; EC 1.15.1.1]
